# Nicotinate and nicotinamide metabolism - Campylobacter subantarcticus LMG 24374
KEGG pathway csm00760
Organism: Campylobacter subantarcticus LMG 24374 (Prokaryotes > Bacteria > Campylobacterota > Campylobacter)
The steps and any description are KEGG's general ones. This genome's genes are matched to them by orthology.
Class: Metabolism > Metabolism of cofactors and vitamins

[Reactions]
Nicotinate D-ribonucleotide <=> Deamino-NAD+. ATP + Nicotinate D-ribonucleotide <=> Diphosphate + Deamino-NAD+ (R03005, EC 2.7.7.18). Catalysed by nicotinate-nucleotide adenylyltransferase: nadD (CSUB8521_0452).
Deamino-NAD+ => NAD+. ATP + Deamino-NAD+ + Ammonia <=> AMP + Diphosphate + NAD+ (R00189, EC 6.3.1.5). Catalysed by NAD+ synthase: nadE (CSUB8521_1060).
Nicotinate D-ribonucleotide <=> Nicotinate. Nicotinate D-ribonucleotide + Diphosphate + ADP + Orthophosphate <=> Nicotinate + 5-Phospho-alpha-D-ribose 1-diphosphate + ATP + H2O + H+ (R01724, EC 6.3.4.21). Catalysed by nicotinate phosphoribosyltransferase: pncB (CSUB8521_1357).
Nicotinate D-ribonucleotide => Nicotinate D-ribonucleoside. Nicotinate D-ribonucleotide + H2O <=> Nicotinate D-ribonucleoside + Orthophosphate (R03346, EC 3.1.3.5). Catalysed by 5'/3'-nucleotidase: surE (CSUB8521_1569).
Nicotinamide => Nicotinate. Nicotinamide + H2O <=> Nicotinate + Ammonia (R01268, EC 3.5.1.19). Catalysed by nicotinamidase/pyrazinamidase: pncA (CSUB8521_0214).
Nicotinamide D-ribonucleotide <=> NAD+. ATP + Nicotinamide D-ribonucleotide <=> Diphosphate + NAD+ (R00137, EC 2.7.7.18). Catalysed by nicotinate-nucleotide adenylyltransferase: nadD.
NAD+ => NADP+. ATP + NAD+ <=> ADP + NADP+ (R00104, EC 2.7.1.23). Catalysed by NAD+ kinase: ppnK (CSUB8521_0690).
Nicotinamide D-ribonucleotide => Nicotinate D-ribonucleotide. Nicotinamide D-ribonucleotide + H2O <=> Nicotinate D-ribonucleotide + Ammonia (R02322, EC 3.5.1.42). Catalysed by nicotinamide-nucleotide amidase: cinA (CSUB8521_1336).
Nicotinamide D-ribonucleotide => Nicotinamide-beta-riboside. Nicotinamide D-ribonucleotide + H2O <=> Nicotinamide-beta-riboside + Orthophosphate (R02323, EC 3.1.3.5). Catalysed by 5'/3'-nucleotidase: surE.
